Phospholipid metabolism in Streptomyces abyssalis

Class: Lipid metabolism. Proteins placed by automatic annotation (unreviewed entries).

Member: CDP-diacylglycerol--glycerol-3-phosphate 1-phosphatidyltransferase (EC 2.7.8.5). Genes: AN215_26825 (A0A1E7JHN6)
  a CDP-1,2-diacyl-sn-glycerol + sn-glycerol 3-phosphate = a 1,2-diacyl-sn-glycero-3-phospho-(1'-sn-glycero-3'-phosphate) + CMP + H(+) [RHEA:12593]
Other members. Genes: AN215_00220 (A0A1E7JVD5)
